Carbohydrates and related molecules in Altererythrobacter epoxidivorans CGMCC 1 7731
Subsystem of EMBL GEMs Altererythrobacter epoxidivorans CGMCC 1 7731, a genome-scale metabolic model of Altererythrobacter epoxidivorans CGMCC 1 7731. It holds 6 reactions and 4 genes.
The model file names no subsystems; reactions are grouped by the subsystem or pathway that their identifiers have in BiGG, VMH, KEGG or MetaCyc, so a group may be only a fragment of its pathway.

- H2O + Nicotinamide adenine dinucleotide + Propanal -> 2 H+ + Nicotinamide adenine dinucleotide - reduced + Propionate (n-C3:0) in the cytosol. Aldehyde dehydrogenase  propanal  NAD, encoded by WP_061926527.1.
- L-Arabinose + H+ + Nicotinamide adenine dinucleotide phosphate - reduced <-> Nicotinamide adenine dinucleotide phosphate + L Arabinitol in the cytosol. Arabinose reductase (EC 1.1.1.2, 1.1.1.21), encoded by WP_061925604.1.
- H2O + Formamide -> Formate + Ammonium in the cytosol. FORAMD (EC 3.5.1.49), encoded by WP_061924840.1.
- 2 Glyoxylate + H+ -> CO2 + 2 Hydroxy 3 oxopropanoate in the cytosol. Glyoxalate carboligase (EC 4.1.1.47), no gene assigned.
- (R)-Glycerate + Nicotinamide adenine dinucleotide <-> H+ + Nicotinamide adenine dinucleotide - reduced + 2 Hydroxy 3 oxopropanoate in the cytosol. 2 hydroxy 3 oxopropionate reductase  NAD (EC 1.1.1, 1.1.1.60), encoded by WP_061925855.1.
- ATP + 2-Inosose -> ADP + Dihydroxyacetone phosphate + 2 H+ + Malonate semialdehyde in the cytosol. Inositol catabolic reactions  lumped, no gene assigned.